Glycolysis / Gluconeogenesis - Persicimonas caeni
KEGG pathway pcay00010
Organism: Persicimonas caeni (Prokaryotes > Bacteria > Deltaproteobacteria > Persicimonas)
Derived from the reference map by orthology, which does not show that the pathway is active here.
Class: Metabolism > Carbohydrate metabolism

[Glycolysis (Embden-Meyerhof pathway), glucose => pyruvate (module M00001, complete in this genome)]
(1) alpha-D-Glucose => alpha-D-Glucose 6-phosphate. ATP + alpha-D-Glucose <=> ADP + alpha-D-Glucose 6-phosphate (R01786, EC 2.7.1.2). Catalysed by glucokinase: FRD00_15035.
(2) alpha-D-Glucose 6-phosphate <=> D-Fructose 6-phosphate (R13199, EC 5.3.1.9). Catalysed by glucose-6-phosphate isomerase: FRD00_28280.
(3) D-Fructose 6-phosphate => D-Fructose 1,6-bisphosphate. ATP + D-Fructose 6-phosphate <=> ADP + D-Fructose 1,6-bisphosphate (R00756, EC 2.7.1.11). Catalysed by ATP-dependent phosphofructokinase / diphosphate-dependent phosphofructokinase: FRD00_04805, FRD00_06515.
(4) D-Fructose 1,6-bisphosphate <=> Glycerone phosphate + D-Glyceraldehyde 3-phosphate (R01068, EC 4.1.2.13). Catalysed by fructose-bisphosphate aldolase, class I: FRD00_21955.
(5) Glycerone phosphate <=> D-Glyceraldehyde 3-phosphate. D-Glyceraldehyde 3-phosphate <=> Glycerone phosphate (R01015, EC 5.3.1.1). Catalysed by triosephosphate isomerase (TIM): FRD00_13535.
(6) D-Glyceraldehyde 3-phosphate <=> 3-Phospho-D-glyceroyl phosphate. D-Glyceraldehyde 3-phosphate + Orthophosphate + NAD+ <=> 3-Phospho-D-glyceroyl phosphate + NADH + H+ (R01061, EC 1.2.1.12). Catalysed by glyceraldehyde 3-phosphate dehydrogenase (phosphorylating): gap (FRD00_13525), gap (FRD00_02105).
(7) 3-Phospho-D-glyceroyl phosphate <=> 3-Phospho-D-glycerate. ATP + 3-Phospho-D-glycerate <=> ADP + 3-Phospho-D-glyceroyl phosphate (R01512, EC 2.7.2.3). Catalysed by phosphoglycerate kinase: FRD00_13530.
(8) 3-Phospho-D-glycerate <=> 2-Phospho-D-glycerate. 2-Phospho-D-glycerate <=> 3-Phospho-D-glycerate (R01518, EC 5.4.2.12). Catalysed by 2,3-bisphosphoglycerate-independent phosphoglycerate mutase: FRD00_27800, FRD00_29540.
(9) 2-Phospho-D-glycerate <=> Phosphoenolpyruvate. 2-Phospho-D-glycerate <=> Phosphoenolpyruvate + H2O (R00658, EC 4.2.1.11). Catalysed by enolase 1/2/3: eno (FRD00_27380).
(10) Phosphoenolpyruvate => Pyruvate. ATP + Pyruvate <=> ADP + Phosphoenolpyruvate (R00200, EC 2.7.1.40). Catalysed by pyruvate kinase: pyk (FRD00_28290).

[Pyruvate oxidation, pyruvate => acetyl-CoA (module M00307, complete in this genome)]
(1) Pyruvate + Thiamin diphosphate => 2-(alpha-Hydroxyethyl)thiamine diphosphate. Pyruvate + Thiamin diphosphate <=> 2-(alpha-Hydroxyethyl)thiamine diphosphate + CO2 (R00014, EC 1.2.4.1). Catalysed by pyruvate dehydrogenase E1 component subunit alpha: pdhA (FRD00_04770), pdhA (FRD00_23770); pyruvate dehydrogenase E1 component subunit beta: FRD00_04775, FRD00_23775; pyruvate dehydrogenase E1 component: aceE (FRD00_26670).
(2) 2-(alpha-Hydroxyethyl)thiamine diphosphate + Enzyme N6-(lipoyl)lysine <=> [Dihydrolipoyllysine-residue acetyltransferase] S-acetyldihydrolipoyllysine + Thiamin diphosphate (R03270, EC 1.2.4.1). Catalysed by pyruvate dehydrogenase E1 component subunit alpha: pdhA; pyruvate dehydrogenase E1 component subunit beta: FRD00_04775, FRD00_23775; pyruvate dehydrogenase E1 component: aceE.
(3) [Dihydrolipoyllysine-residue acetyltransferase] S-acetyldihydrolipoyllysine <=> Acetyl-CoA + Enzyme N6-(dihydrolipoyl)lysine. Acetyl-CoA + Enzyme N6-(dihydrolipoyl)lysine <=> CoA + [Dihydrolipoyllysine-residue acetyltransferase] S-acetyldihydrolipoyllysine (R02569, EC 2.3.1.12). Catalysed by pyruvate dehydrogenase E2 component (dihydrolipoyllysine-residue acetyltransferase): FRD00_12435, FRD00_04780, FRD00_23780, FRD00_26675.
Alternative to steps 1-3: Pyruvate => Acetyl-CoA. Pyruvate + CoA + NAD+ <=> Acetyl-CoA + CO2 + NADH + H+ (R00209, EC 1.2.1.104). Catalysed by pyruvate dehydrogenase E1 component subunit alpha: pdhA; pyruvate dehydrogenase E1 component subunit beta: FRD00_04775, FRD00_23775; pyruvate dehydrogenase E1 component: aceE; dihydrolipoyl dehydrogenase: lpdA (FRD00_08605), lpdA (FRD00_12440), FRD00_23215, lpdA (FRD00_26680); pyruvate dehydrogenase E2 component (dihydrolipoyllysine-residue acetyltransferase): FRD00_12435, FRD00_04780, FRD00_23780, FRD00_26675.
(4) Enzyme N6-(dihydrolipoyl)lysine <=> Enzyme N6-(lipoyl)lysine. Enzyme N6-(dihydrolipoyl)lysine + NAD+ <=> Enzyme N6-(lipoyl)lysine + NADH + H+ (R07618, EC 1.8.1.4). Catalysed by dihydrolipoyl dehydrogenase: lpdA, FRD00_23215.

[Further reactions]
Oxaloacetate => Phosphoenolpyruvate. ATP + Oxaloacetate <=> ADP + Phosphoenolpyruvate + CO2 (R00341, EC 4.1.1.49). Catalysed by phosphoenolpyruvate carboxykinase (ATP): pckA (FRD00_07885).
beta-D-Glucose => beta-D-Glucose 6-phosphate. ATP + beta-D-Glucose <=> ADP + beta-D-Glucose 6-phosphate (R01600, EC 2.7.1.2). Catalysed by glucokinase: FRD00_15035.
alpha-D-Glucose 6-phosphate <=> beta-D-Glucose 6-phosphate (R02739, EC 5.3.1.9). Catalysed by glucose-6-phosphate isomerase: FRD00_28280.
alpha-D-Glucose 6-phosphate <=> beta-D-Fructose 6-phosphate (R02740, EC 5.3.1.9). Catalysed by glucose-6-phosphate isomerase: FRD00_28280.
D-Fructose 6-phosphate <=> D-Fructose 1,6-bisphosphate. Diphosphate + D-Fructose 6-phosphate <=> Orthophosphate + D-Fructose 1,6-bisphosphate (R00764, EC 2.7.1.90). Catalysed by ATP-dependent phosphofructokinase / diphosphate-dependent phosphofructokinase: FRD00_04805, FRD00_06515.
Pyruvate <=> Phosphoenolpyruvate. ATP + Pyruvate + H2O <=> AMP + Phosphoenolpyruvate + Orthophosphate (R00199, EC 2.7.9.2). Catalysed by pyruvate, water dikinase: ppsA (FRD00_05925), ppsA (FRD00_06655).
Acetate => Acetyl-CoA. ATP + Acetate + CoA <=> AMP + Diphosphate + Acetyl-CoA (R00235, EC 6.2.1.1). Catalysed by acetyl-CoA synthetase: acs (FRD00_15090), FRD00_22680, acsA (FRD00_23765).
Acetaldehyde <=> Acetate. Acetaldehyde + NAD+ + H2O <=> Acetate + NADH + H+ (R00710, EC 1.2.1.3). Catalysed by aldehyde dehydrogenase (NAD+): FRD00_14620.
Acetaldehyde <=> Acetate. Acetaldehyde + NADP+ + H2O <=> Acetate + NADPH + H+ (R00711, EC 1.2.1.-). Catalysed by aldehyde dehydrogenase: FRD00_04595.
Ethanol <=> Acetaldehyde. Ethanol + NADP+ <=> Acetaldehyde + NADPH + H+ (R00746, EC 1.1.1.2). Catalysed by alcohol dehydrogenase (NADP+): FRD00_16205.
D-Glucose 1-phosphate <=> alpha-D-Glucose 6-phosphate (R00959, EC 5.4.2.2). Catalysed by phosphomannomutase / phosphoglucomutase: FRD00_18935.
Ethanol <=> Acetaldehyde. Ethanol + 2 Ferricytochrome cL <=> Acetaldehyde + 2 Ferrocytochrome cL + 2 H+ (R09127, EC 1.1.2.7). Catalysed by methanol dehydrogenase (cytochrome c) subunit 2: FRD00_19075.

[Modules complete in this genome]
Glycolysis, core module involving three-carbon compounds (M00002)
Glycolysis (Embden-Meyerhof pathway), glucose => pyruvate (M00001)
Pyruvate oxidation, pyruvate => acetyl-CoA (M00307)
